A KEGG organism pathway
Organism: Tepidanaerobacter acetatoxydans Re1 (Prokaryotes > Bacteria > Clostridia > Tepidanaerobacter)
Genes are placed on KEGG's reference pathway by orthology. The organism may not use every step.
Only part of this genome's gene assignments is listed here.

Reactions:
- D-Tagatose 6-phosphate <=> D-Tagatose 1,6-bisphosphate. D-Tagatose 6-phosphate + ATP <=> D-Tagatose 1,6-bisphosphate + ADP (R03236, EC 2.7.1.11, 2.7.1.144). Catalysed by 6-phosphofructokinase 1: pfkA (TepiRe1_0770); tagatose 6-phosphate kinase: lacC (TepiRe1_0807); ATP-dependent phosphofructokinase / diphosphate-dependent phosphofructokinase: TepiRe1_0526, TepiRe1_2377.
- D-Tagatose 1,6-bisphosphate <=> Glycerone phosphate + D-Glyceraldehyde 3-phosphate (R01069, EC 4.1.2.40). Catalysed by tagatose 1,6-diphosphate aldolase GatY/KbaY: gatY (TepiRe1_0805).
- D-Tagatose 6-phosphate <=> D-Tagatose 1,6-bisphosphate. CTP + D-Tagatose 6-phosphate <=> CDP + D-Tagatose 1,6-bisphosphate (R03237, EC 2.7.1.11). Catalysed by 6-phosphofructokinase 1: pfkA.
- D-Tagatose 6-phosphate <=> D-Tagatose 1,6-bisphosphate. UTP + D-Tagatose 6-phosphate <=> UDP + D-Tagatose 1,6-bisphosphate (R03238, EC 2.7.1.11). Catalysed by 6-phosphofructokinase 1: pfkA.
- D-Tagatose 6-phosphate <=> D-Tagatose 1,6-bisphosphate. ITP + D-Tagatose 6-phosphate <=> IDP + D-Tagatose 1,6-bisphosphate (R03239, EC 2.7.1.11). Catalysed by 6-phosphofructokinase 1: pfkA.
- Galactitol => Galactitol 1-phosphate. Galactitol + Protein N(pi)-phospho-L-histidine <=> Galactitol 1-phosphate + Protein histidine (R05570, EC 2.7.1.200). Catalysed by galactitol PTS system EIIA component: TepiRe1_0672; galactitol PTS system EIIB component: TepiRe1_0673; galactitol PTS system EIIC component: gatC (TepiRe1_0674).
- Lactose => alpha-D-Glucose + D-Galactose. Lactose + H2O <=> alpha-D-Glucose + D-Galactose (R01678, EC 3.2.1.23). Catalysed by beta-galactosidase: TepiRe1_0812.
- alpha-D-Glucose <=> alpha-D-Glucose 6-phosphate. ATP + alpha-D-Glucose <=> ADP + alpha-D-Glucose 6-phosphate (R01786, EC 2.7.1.1, 2.7.1.2). Catalysed by hexokinase: TepiRe1_1688; glucokinase: TepiRe1_0804.
- Lactose => Lactose 6'-phosphate. Protein N(pi)-phospho-L-histidine + Lactose <=> Protein histidine + Lactose 6'-phosphate (R04393, EC 2.7.1.207). Catalysed by lactose PTS system EIIA component: lacF (TepiRe1_0056).
- Galactan => D-Galactose. Galactan + H2O <=> D-Galactose + Galactan (R01105, EC 3.2.1.23). Catalysed by beta-galactosidase: TepiRe1_0812.
- D-Glucose 1-phosphate <=> alpha-D-Glucose 6-phosphate (R00959, EC 5.4.2.2). Catalysed by phosphomannomutase / phosphoglucomutase: algC (TepiRe1_0713).
- N-Acetyl-D-galactosamine => N-Acetyl-D-galactosamine 6-phosphate. N-Acetyl-D-galactosamine + Protein N(pi)-phospho-L-histidine <=> N-Acetyl-D-galactosamine 6-phosphate + Protein histidine (R08366, EC 2.7.1.-). Catalysed by N-acetylgalactosamine PTS system EIIA component: TepiRe1_1865.
- D-Galactosamine => D-Galactosamine 6-phosphate. D-Galactosamine + Protein N(pi)-phospho-L-histidine <=> D-Galactosamine 6-phosphate + Protein histidine (R08367, EC 2.7.1.-). Catalysed by N-acetylgalactosamine PTS system EIIA component: TepiRe1_1865.

Name of this pathway: Galactose metabolism - Tepidanaerobacter acetatoxydans Re1
KEGG pathway tae00052
Class: Metabolism > Carbohydrate metabolism
